Betaine biosynthesis via choline pathway in Cyclobacterium xiamenense

Class: Amine and polyamine biosynthesis. Proteins placed by automatic annotation (unreviewed entries).

Sub-pathway: betaine aldehyde from choline (cytochrome c reductase route)
Step 1 of 1: choline dehydrogenase (EC 1.1.99.1). Genes: SAMN05192553_101474 (A0A1H6TZA5)
  choline + A = betaine aldehyde + AH2 [RHEA:17433]
